Organism: Canis familiaris

Inferred computationally, by protein orthology, from the curated human pathway; names of forms and residue numbers follow that pathway's proteins.

Steps in order:

Reaction 1: Recruitment of ZAP-70 to phosphorylated ITAMs
Reaction: ZAP70 [cytosol] + Antigen-bearing MHC Class II: TCR with phosphorylated ITAMs:CD4 [plasma membrane] -> ZAP-70 bound to phosphorylated ITAM motifs [plasma membrane]
Where:
  Antigen-bearing MHC Class II: TCR with phosphorylated ITAMs:CD4 = complex of MHC Class II bearing antigen peptide, T-cell receptor complex with phosphorylated ITAMs, p-Y394-LCK, Ghost homologue of CD4
  MHC Class II bearing antigen peptide = complex of MHC class II epitopes, MHC class II alpha/beta dimer
  MHC class II alpha/beta dimer = complex of HLA II beta chain, HLA II alpha chain
  HLA II beta chain = any of HLA class II histocompatibility antigen, DP homologue A0A8I3P4A1, HLA-DQB1 (LOC100856137)(33-261)
  HLA II alpha chain = any of DLA-DQA1(24-255), HLA-DRA (DLA-DRA)
  T-cell receptor complex with phosphorylated ITAMs = complex of T-cell receptor, CD3 epsilon: CD3 gamma with phosphorylated ITAM, p-6Y-CD247 dimer, CD3 epsilon: CD3 delta with phosphorylated ITAMs
  T-cell receptor = complex of TCR chain alpha, TCR chain beta
  TCR chain alpha = any of TCRA, T-cell receptor alpha chain V region PY14 precursor homologue A0A8I3MKK6
  TCR chain beta = any of Homologues of TRBC1, A0A8I3PAB8, TRBV12-3
  Homologues of TRBC1 = any of A0A8I3PF21, A0A8I3S3J5
  CD3 epsilon: CD3 gamma with phosphorylated ITAM = complex of phospho-CD3G, phospho-CD3E
  phospho-CD3G: with O4'-phospho-L-tyrosine at 160, O4'-phospho-L-tyrosine at 171
  phospho-CD3E: with O4'-phospho-L-tyrosine at 188, O4'-phospho-L-tyrosine at 199
  p-6Y-CD247 dimer = complex of 2 p-6Y-CD247
  p-6Y-CD247: with O4'-phospho-L-tyrosine at 72, O4'-phospho-L-tyrosine at 83, O4'-phospho-L-tyrosine at 111, O4'-phospho-L-tyrosine at 123, O4'-phospho-L-tyrosine at 142, O4'-phospho-L-tyrosine at 153
  CD3 epsilon: CD3 delta with phosphorylated ITAMs = complex of phospho-CD3E, phospho-CD3D
  phospho-CD3D: with O4'-phospho-L-tyrosine at 149, O4'-phospho-L-tyrosine at 160
  p-Y394-LCK: with O4'-phospho-L-tyrosine at 394
  ZAP-70 bound to phosphorylated ITAM motifs = complex of ZAP70, Antigen-bearing MHC Class II: TCR with phosphorylated ITAMs:CD4
Evidence (PubMed): 9850860, 8520027, 12485116
Follows, from another pathway: Phosphorylation of ITAM motifs in CD3 complexes
Leads to: step 2

Reaction 2: Phosphorylation of ZAP-70 by Lck
Reaction: ZAP-70 bound to phosphorylated ITAM motifs [plasma membrane] + ATP [cytosol] -> phospho tyrosine ZAP-70 [plasma membrane] + ADP [cytosol]
Catalyst: Antigen-bearing MHC Class II :TCR complex:CD4: Lck phosphorylated at Tyr394 [plasma membrane], protein tyrosine kinase activity (EC 2.7.10.2)
Where:
  phospho tyrosine ZAP-70 = complex of phospho-ZAP70 {O4'-phospho-L-tyrosine at 493}, Antigen-bearing MHC Class II: TCR with phosphorylated ITAMs:CD4
  Antigen-bearing MHC Class II :TCR complex:CD4: Lck phosphorylated at Tyr394 = complex of MHC Class II bearing antigen peptide, p-Y394-LCK, T-cell receptor complex, Ghost homologue of CD4
  T-cell receptor complex = complex of T-cell receptor, CD3 epsilon delta, 2 CD247-1, CD3 epsilon gamma
  CD3 epsilon delta = complex of CD3E, CD3D
  CD3 epsilon gamma = complex of CD3E, CD3G
Evidence (PubMed): 9850860, 8520027, 10202147
Leads to: step 4, step 3

Reaction 3: Activation of ZAP-70
Reaction: ATP [cytosol] + phospho tyrosine ZAP-70 [plasma membrane] -> Activated ZAP-70 [plasma membrane] + ADP [cytosol]
Catalyst: phospho tyrosine ZAP-70 [plasma membrane], protein tyrosine kinase activity (active unit: phospho-ZAP70 {O4'-phospho-L-tyrosine at 493}) (EC 2.7.10.2)
Where:
  Activated ZAP-70 = complex of phospho-ZAP70 {O4'-phospho-L-tyrosine at 493, O4'-phospho-L-tyrosine at 315}, Antigen-bearing MHC Class II: TCR with phosphorylated ITAMs:CD4
Evidence (PubMed): 9850860, 8520027, 10202147
Leads on, in another pathway, to: Phosphorylation of TBSMs in LAT

Reaction 4: PTPN22 dephosphorylates ZAP70
Reaction: H2O [cytosol] + phospho tyrosine ZAP-70 [plasma membrane] -> ZAP-70 bound to phosphorylated ITAM motifs [plasma membrane] + Pi [cytosol]
Catalyst: PTPN22 [cytosol], protein tyrosine phosphatase activity (EC 3.1.3.48)
Evidence (PubMed): 16461343
Follows, from another pathway: PTPN22 dissociates from CSK

Participating genes (17): A0A8I3MED5, A0A8I3MKK6, A0A8I3P4A1, A0A8I3P564, A0A8I3PAB8, A0A8I3PF21, A0A8I3S3J5, CD247, CD3D, CD3E, CD3G, DLA-DQA1, DLA-DRA, LCK, LOC100856137, PTPN22, ZAP70

Name of the pathway: Translocation of ZAP-70 to Immunological synapse
Reactome R-CFA-202430

Parent pathway: TCR signaling

Evidence (PubMed): 10375551